Organism: Physcomitrium patens
Source: MapMan bin assignment (MapMan store resource 542)

Genes assigned to this bin (2):
- pp3c5_16950v3.1
- pp3c6_15900v3.1

MapMan bin: Multi-process regulation > retrograde signalling > chloroplast-to-nucleus signalling factor (GUN)
Identifier: 27.15.1
Parent bin: Multi-process regulation > retrograde signalling
